Organism: Cynara cardunculus var. scolymus. Proteins placed by automatic annotation (unreviewed entries).

Member: deoxyhypusine monooxygenase (EC 1.14.99.29). Genes: Ccrd_003621 (A0A103XP55)
  [eIF5A protein]-deoxyhypusine + AH2 + O2 = [eIF5A protein]-hypusine + A + H2O [RHEA:14101]

Pathway: eIF5A hypusination (protein modification) in Cynara cardunculus var. scolymus.
